1852372.3 (emmamglass/ProbioticsAndWomensHealth): Thiamine metabolism
Organism: Varibaculum massiliense
6 reactions and 7 genes.
The model file names no subsystems; reactions are grouped by the subsystem or pathway that their identifiers have in BiGG, VMH, KEGG or MetaCyc, so a group may be only a fragment of its pathway.
The model names genes by KEGG entries, such as cfl:Cfla_1720. These are probably homologs, not this organism's own genes.

1. 1-Deoxy-D-Xylulose-5-Phosphate Synthase, EC 2.2.1.7
   Pyruvate + H+ + Glyceraldehyde3-phosphate -> CO2 + 1-deoxy-D-xylulose5-phosphate  (cytosol)
   Genes: cfl:Cfla_1720

2. Hydroxyethylthiazole Kinase, EC 2.7.1.50
   4-Methyl-5--2-hydroxyethyl-thiazole + ATP <-> 4-Methyl-5--2-phosphoethyl-thiazole + ADP + H+  (cytosol)
   Genes: ccn:H924_06715

3. Rxnqt-4191.D, EC 3.1.3.-, 3.1.3.100, 3.1.3.2
   Thiamine phosphate + H2O -> Thiamin + Phosphate + H+  (cytosol)
   Genes: tbw:NCTC13354_01445 or psuu:Psuf_007680

4. Thiamine Pyrophosphokinase, EC 2.7.6.2
   ATP + Thiamin <-> AMP + TPP + H+  (cytosol)
   Genes: kro:BVG79_00560

5. Thiamin Diphosphate Phosphohydrolase, EC 3.6.1.15
   H2O + TPP <-> Phosphate + H+ + Thiamine phosphate  (cytosol)
   Genes: tbw:NCTC13354_01445 or psuu:Psuf_007680

6. ATP:thiamin-phosphate phosphotransferase, EC 2.7.4.16
   ATP + Thiamine phosphate -> ADP + TPP  (cytosol)
   Genes: fsu:Fisuc_2537 or sanw:G7063_09895

Genes: tbw:NCTC13354_01445, psuu:Psuf_007680, fsu:Fisuc_2537, sanw:G7063_09895, cfl:Cfla_1720, kro:BVG79_00560, ccn:H924_06715